Regulon: Sopen11g007720 targets (part 1 of 2)
Species: Solanum pennellii
Database: PlantRegMap
Method: promoter scan with the factor's binding motif, no further support

Genes with the motif in their promoter (2678):
Sopen05g001870, Sopen03g006610, Sopen00g004270, Sopen12g020740, Sopen02g030610, Sopen06g004720, Sopen12g034910, Sopen12g015460, Sopen04g016510, Sopen01g042790, Sopen05g003730, Sopen03g007410, Sopen01g030640, Sopen10g003220, Sopen00g004840, Sopen10g024340, Sopen00g005690, Sopen03g011740, Sopen12g031870, Sopen00g002040, Sopen05g032730, Sopen07g026220, Sopen05g024680, Sopen11g004610, Sopen00g014320,
Sopen00g011070, Sopen10g033980, Sopen07g008220, Sopen04g034750, Sopen06g034230, Sopen04g036100, Sopen10g007070, Sopen02g029660, Sopen10g008650, Sopen03g004280, Sopen12g004140, Sopen02g008690, Sopen10g021170, Sopen07g009380, Sopen00g005770, Sopen08g014030, Sopen10g031730, Sopen10g033110, Sopen01g014500, Sopen05g019770, Sopen03g029090, Sopen01g017710, Sopen10g030100, Sopen02g006210, Sopen03g039800,
Sopen12g002280, Sopen11g024430, Sopen08g003040, Sopen01g022950, Sopen04g027960, Sopen01g009460, Sopen00g010070, Sopen05g031160, Sopen00g008910, Sopen01g043200, Sopen03g032440, Sopen01g030420, Sopen11g001850, Sopen07g003180, Sopen02g018150, Sopen00g002010, Sopen05g033520, Sopen10g004720, Sopen08g006980, Sopen00g006750, Sopen03g014140, Sopen10g001030, Sopen01g020230, Sopen01g035840, Sopen05g008320,
Sopen11g018260, Sopen00g008060, Sopen01g034120, Sopen09g002130, Sopen05g010260, Sopen02g001760, Sopen06g014810, Sopen06g020020, Sopen09g026570, Sopen01g013330, Sopen08g008360, Sopen11g021310, Sopen11g024280, Sopen07g023610, Sopen02g030210, Sopen04g016400, Sopen04g005960, Sopen09g028860, Sopen03g008260, Sopen00g012310, Sopen04g006580, Sopen03g033940, Sopen01g031610, Sopen01g019900, Sopen11g001300,
Sopen08g025280, Sopen00g006370, Sopen07g029200, Sopen06g024250, Sopen05g001730, Sopen01g002360, Sopen09g034880, Sopen02g032960, Sopen07g002180, Sopen03g038940, Sopen03g026750, Sopen03g015210, Sopen02g014800, Sopen04g010300, Sopen12g023330, Sopen01g039430, Sopen11g003970, Sopen01g033490, Sopen06g030390, Sopen10g012290, Sopen04g027830, Sopen01g010020, Sopen06g035890, Sopen02g030780, Sopen08g001290,
Sopen00g003840, Sopen10g009380, Sopen12g016360, Sopen01g010440, Sopen09g022610, Sopen11g029970, Sopen02g017730, Sopen04g015200, Sopen12g003820, Sopen02g024110, Sopen09g031970, Sopen03g018940, Sopen11g013710, Sopen00g003850, Sopen09g022950, Sopen10g019340, Sopen12g028370, Sopen03g008940, Sopen11g023620, Sopen01g031760, Sopen09g026120, Sopen04g011000, Sopen12g029790, Sopen01g026430, Sopen06g013260,
Sopen07g016060, Sopen00g011910, Sopen12g032000, Sopen06g007430, Sopen03g011730, Sopen08g019660, Sopen02g014650, Sopen08g017540, Sopen06g019530, Sopen10g034080, Sopen01g037230, Sopen11g006620, Sopen04g014670, Sopen11g019430, Sopen03g002470, Sopen07g029420, Sopen04g021820, Sopen11g007460, Sopen11g023770, Sopen11g003050, Sopen12g012320, Sopen07g026380, Sopen01g019110, Sopen03g005540, Sopen10g012590,
Sopen01g047130, Sopen08g013520, Sopen00g007640, Sopen02g012700, Sopen06g012540, Sopen07g023640, Sopen06g033610, Sopen00g007470, Sopen01g004590, Sopen01g007210, Sopen07g023530, Sopen07g006210, Sopen06g032270, Sopen00g010950, Sopen05g018140, Sopen00g004820, Sopen10g035380, Sopen05g016800, Sopen04g009810, Sopen11g014220, Sopen11g029580, Sopen05g013070, Sopen11g022830, Sopen03g012980, Sopen06g003930,
Sopen10g010130, Sopen02g030290, Sopen07g006410, Sopen12g026760, Sopen10g023250, Sopen06g015260, Sopen07g027660, Sopen06g031330, Sopen01g009860, Sopen07g003860, Sopen12g013580, Sopen03g006270, Sopen06g017410, Sopen01g015810, Sopen08g026180, Sopen07g010360, Sopen03g033920, Sopen04g010400, Sopen00g009080, Sopen11g028920, Sopen06g024530, Sopen01g047310, Sopen06g011310, Sopen05g005660, Sopen11g019070,
Sopen06g015570, Sopen12g031680, Sopen00g011490, Sopen05g034610, Sopen00g007170, Sopen01g010970, Sopen06g025250, Sopen05g012720, Sopen03g020700, Sopen04g009250, Sopen07g032940, Sopen07g009520, Sopen03g039190, Sopen05g029730, Sopen08g012600, Sopen01g036970, Sopen04g002580, Sopen01g044770, Sopen05g002970, Sopen05g003860, Sopen06g026300, Sopen05g005190, Sopen00g011430, Sopen10g028150, Sopen01g022610,
Sopen04g003600, Sopen03g011370, Sopen01g034270, Sopen10g026360, Sopen01g033760, Sopen04g024510, Sopen06g030490, Sopen00g001820, Sopen11g008690, Sopen10g005680, Sopen10g002090, Sopen02g031080, Sopen00g002300, Sopen12g025370, Sopen07g009810, Sopen02g005760, Sopen10g010550, Sopen01g003800, Sopen06g035270, Sopen01g048340, Sopen11g022520, Sopen11g020180, Sopen11g018420, Sopen09g031100, Sopen01g036060,
Sopen07g001380, Sopen05g023170, Sopen12g024700, Sopen11g018730, Sopen09g013440, Sopen00g014330, Sopen01g050660, Sopen00g001730, Sopen08g029940, Sopen06g022280, Sopen07g006570, Sopen00g005200, Sopen01g054410, Sopen02g030330, Sopen08g029160, Sopen02g037630, Sopen11g026260, Sopen00g010590, Sopen08g022110, Sopen04g035630, Sopen11g018480, Sopen09g028340, Sopen02g013400, Sopen04g028550, Sopen01g043310,
Sopen03g014310, Sopen02g008050, Sopen10g034870, Sopen09g034010, Sopen00g005680, Sopen10g020130, Sopen10g034470, Sopen03g006940, Sopen03g022420, Sopen10g035310, Sopen06g035700, Sopen04g010460, Sopen01g046990, Sopen03g014220, Sopen10g032660, Sopen01g035070, Sopen07g016130, Sopen03g013170, Sopen01g005890, Sopen09g017430, Sopen04g003800, Sopen02g028480, Sopen11g006890, Sopen08g001050, Sopen07g015770,
Sopen10g026230, Sopen06g030870, Sopen00g011560, Sopen00g002080, Sopen01g034170, Sopen07g027500, Sopen12g028130, Sopen01g053630, Sopen08g002770, Sopen09g031900, Sopen04g035440, Sopen07g002580, Sopen05g027400, Sopen05g020360, Sopen02g032820, Sopen10g003490, Sopen09g002580, Sopen04g023960, Sopen00g003890, Sopen06g028960, Sopen03g003900, Sopen10g009580, Sopen03g039010, Sopen03g008400, Sopen06g024550,
Sopen03g035650, Sopen01g022720, Sopen08g014570, Sopen12g034770, Sopen09g030280, Sopen02g007690, Sopen10g008800, Sopen03g012000, Sopen04g025410, Sopen05g012780, Sopen01g021750, Sopen00g012470, Sopen01g050350, Sopen04g023630, Sopen01g003170, Sopen11g009100, Sopen10g032640, Sopen11g010990, Sopen07g015590, Sopen06g011030, Sopen11g020190, Sopen02g013760, Sopen04g029930, Sopen05g034690, Sopen01g042480,
Sopen07g007340, Sopen02g001950, Sopen10g027870, Sopen12g003630, Sopen07g031510, Sopen01g051750, Sopen09g020480, Sopen11g029810, Sopen02g036460, Sopen10g025350, Sopen00g008810, Sopen09g006430, Sopen01g009880, Sopen01g019140, Sopen00g014340, Sopen00g007490, Sopen03g010640, Sopen09g014090, Sopen03g034570, Sopen09g002770, Sopen07g017080, Sopen07g021980, Sopen09g006480, Sopen09g022540, Sopen02g026970,
Sopen05g006240, Sopen05g010960, Sopen09g019660, Sopen12g031380, Sopen01g040370, Sopen02g010140, Sopen01g039550, Sopen00g012590, Sopen00g002510, Sopen02g005790, Sopen03g014330, Sopen08g001460, Sopen10g011210, Sopen08g023160, Sopen03g010240, Sopen12g024780, Sopen06g006680, Sopen08g002130, Sopen08g008990, Sopen05g017440, Sopen05g010730, Sopen01g035480, Sopen06g017120, Sopen03g033660, Sopen06g007590,
Sopen11g017400, Sopen02g036030, Sopen00g006730, Sopen05g013640, Sopen05g021410, Sopen04g002220, Sopen03g033520, Sopen05g002990, Sopen12g016670, Sopen00g002450, Sopen01g014400, Sopen02g027640, Sopen04g033510, Sopen10g008850, Sopen00g010190, Sopen11g023100, Sopen07g032720, Sopen00g011310, Sopen02g012050, Sopen11g027660, Sopen01g028140, Sopen12g027120, Sopen08g001500, Sopen02g025420, Sopen09g029930,
Sopen10g025140, Sopen06g028730, Sopen08g006190, Sopen02g013980, Sopen10g026990, Sopen12g011500, Sopen07g032750, Sopen01g032140, Sopen06g033940, Sopen01g026870, Sopen02g037740, Sopen01g052060, Sopen04g021710, Sopen02g024180, Sopen02g029030, Sopen09g031980, Sopen09g035260, Sopen03g024950, Sopen09g008400, Sopen11g016820, Sopen01g020060, Sopen05g012190, Sopen03g003240, Sopen01g022660, Sopen04g016890,
Sopen11g008120, Sopen04g031970, Sopen08g016110, Sopen09g004440, Sopen04g003740, Sopen07g004570, Sopen04g012480, Sopen09g022560, Sopen02g003430, Sopen01g039470, Sopen01g019410, Sopen02g032970, Sopen04g004490, Sopen09g021590, Sopen00g011950, Sopen11g026040, Sopen04g030610, Sopen05g005050, Sopen08g013290, Sopen05g025240, Sopen00g010380, Sopen10g015860, Sopen07g019790, Sopen10g023780, Sopen12g019530,
Sopen04g033260, Sopen04g010380, Sopen01g023970, Sopen12g006350, Sopen12g013630, Sopen04g017360, Sopen06g031160, Sopen04g036080, Sopen07g022550, Sopen06g034170, Sopen05g030600, Sopen03g040840, Sopen03g015890, Sopen01g049430, Sopen01g006920, Sopen11g019090, Sopen06g014330, Sopen00g007120, Sopen05g030330, Sopen02g027190, Sopen05g028040, Sopen11g010750, Sopen12g034150, Sopen04g010320, Sopen11g001100,
Sopen03g037650, Sopen06g021720, Sopen03g028280, Sopen12g024600, Sopen07g031660, Sopen04g011990, Sopen08g030610, Sopen02g026600, Sopen03g032730, Sopen11g015660, Sopen00g012260, Sopen06g028020, Sopen02g002980, Sopen10g007760, Sopen05g003010, Sopen06g033560, Sopen05g032610, Sopen08g017950, Sopen00g008880, Sopen01g043580, Sopen09g028100, Sopen02g013770, Sopen09g031180, Sopen07g021880, Sopen00g013560,
Sopen11g005790, Sopen00g014370, Sopen02g006370, Sopen05g029470, Sopen03g030050, Sopen07g019420, Sopen04g003760, Sopen00g001080, Sopen11g024010, Sopen06g029270, Sopen07g012460, Sopen10g014420, Sopen08g016740, Sopen05g005010, Sopen08g001100, Sopen01g003090, Sopen08g027450, Sopen09g025850, Sopen00g007250, Sopen00g012370, Sopen01g002280, Sopen09g002280, Sopen05g031990, Sopen12g005060, Sopen10g018880,
Sopen12g026050, Sopen12g002460, Sopen07g032380, Sopen10g016060, Sopen01g003640, Sopen02g003010, Sopen10g030240, Sopen08g016250, Sopen09g001970, Sopen05g027070, Sopen05g025470, Sopen07g031590, Sopen11g014960, Sopen04g009500, Sopen09g032360, Sopen00g003800, Sopen06g008700, Sopen10g027300, Sopen06g010120, Sopen04g005640, Sopen09g004970, Sopen02g005210, Sopen03g025230, Sopen12g004720, Sopen08g001760,
Sopen00g012200, Sopen00g011270, Sopen12g021500, Sopen03g023420, Sopen05g030230, Sopen05g021920, Sopen02g013740, Sopen09g034560, Sopen04g020640, Sopen07g032900, Sopen01g051540, Sopen03g026370, Sopen08g006180, Sopen00g007270, Sopen04g031850, Sopen06g018190, Sopen11g001970, Sopen07g002660, Sopen04g016870, Sopen02g030930, Sopen05g002550, Sopen02g002080, Sopen11g015190, Sopen12g012160, Sopen10g005750,
Sopen09g013430, Sopen01g048630, Sopen00g002120, Sopen09g001760, Sopen10g019470, Sopen05g014540, Sopen03g018530, Sopen00g001690, Sopen08g001590, Sopen03g030240, Sopen09g031620, Sopen03g023480, Sopen09g031260, Sopen05g034420, Sopen07g032810, Sopen05g016710, Sopen04g001290, Sopen02g020510, Sopen11g004030, Sopen09g021500, Sopen04g035350, Sopen11g004560, Sopen04g031650, Sopen07g009440, Sopen10g024000,
Sopen01g034420, Sopen12g008400, Sopen12g011400, Sopen08g024080, Sopen09g005120, Sopen01g053880, Sopen03g009860, Sopen09g021860, Sopen09g002600, Sopen05g004920, Sopen05g004510, Sopen10g010820, Sopen12g022260, Sopen04g003970, Sopen06g024880, Sopen12g020880, Sopen11g017520, Sopen01g038320, Sopen04g009070, Sopen03g037930, Sopen01g003160, Sopen09g036260, Sopen05g025980, Sopen11g002020, Sopen04g030420,
Sopen04g013070, Sopen04g018020, Sopen09g008810, Sopen08g029650, Sopen09g010460, Sopen01g001900, Sopen08g011610, Sopen09g015040, Sopen11g022700, Sopen03g010310, Sopen05g003470, Sopen10g021790, Sopen06g017960, Sopen10g005180, Sopen08g008480, Sopen12g018220, Sopen06g014670, Sopen09g033580, Sopen02g036590, Sopen06g004890, Sopen11g021030, Sopen01g050030, Sopen06g007660, Sopen01g001600, Sopen12g001760,
Sopen08g017130, Sopen03g003260, Sopen06g033770, Sopen06g029660, Sopen09g036000, Sopen11g017320, Sopen08g001860, Sopen05g015100, Sopen00g004290, Sopen07g018390, Sopen10g031490, Sopen09g010520, Sopen12g012580, Sopen04g030240, Sopen01g045620, Sopen05g027150, Sopen01g036030, Sopen00g002070, Sopen07g020080, Sopen08g003120, Sopen11g015860, Sopen10g030490, Sopen07g020700, Sopen06g031260, Sopen10g016740,
Sopen04g031810, Sopen01g050840, Sopen01g032620, Sopen09g018420, Sopen03g024700, Sopen01g028260, Sopen04g022290, Sopen08g001250, Sopen04g008580, Sopen06g030000, Sopen04g016560, Sopen09g023520, Sopen10g013110, Sopen04g001850, Sopen03g034910, Sopen02g014810, Sopen07g008720, Sopen08g012060, Sopen10g020580, Sopen12g012280, Sopen08g026100, Sopen05g018180, Sopen06g007150, Sopen00g009520, Sopen06g021200,
Sopen09g003300, Sopen12g015750, Sopen01g038150, Sopen00g010750, Sopen02g006260, Sopen08g020070, Sopen03g023570, Sopen04g027190, Sopen11g027740, Sopen10g030180, Sopen05g026430, Sopen01g005640, Sopen04g036430, Sopen00g008820, Sopen07g004890, Sopen01g047990, Sopen09g011430, Sopen07g033490, Sopen07g029430, Sopen08g029870, Sopen03g014620, Sopen03g009130, Sopen00g006380, Sopen01g013220, Sopen11g029600,
Sopen02g014750, Sopen12g033880, Sopen00g003880, Sopen11g003160, Sopen02g030870, Sopen01g024000, Sopen03g032000, Sopen06g014160, Sopen09g023590, Sopen00g013290, Sopen03g012810, Sopen08g012620, Sopen00g004470, Sopen02g029910, Sopen06g022200, Sopen01g045610, Sopen04g007850, Sopen12g014370, Sopen00g010740, Sopen04g004300, Sopen03g004560, Sopen01g017790, Sopen07g016500, Sopen10g033420, Sopen06g001210,
Sopen05g016610, Sopen11g025310, Sopen04g010580, Sopen03g009280, Sopen08g031310, Sopen02g023840, Sopen09g001590, Sopen00g006530, Sopen07g032020, Sopen08g019550, Sopen05g023270, Sopen00g007570, Sopen05g007430, Sopen02g018650, Sopen01g018890, Sopen03g013360, Sopen09g023250, Sopen01g041490, Sopen11g021060, Sopen07g014390, Sopen08g009430, Sopen03g012370, Sopen03g028690, Sopen02g028580, Sopen08g002640,
Sopen12g001240, Sopen10g024670, Sopen04g025840, Sopen05g005700, Sopen09g005380, Sopen00g003780, Sopen00g001760, Sopen06g020640, Sopen10g009370, Sopen02g028630, Sopen12g007610, Sopen09g016660, Sopen11g029000, Sopen06g021620, Sopen04g005020, Sopen08g029690, Sopen10g031630, Sopen06g026070, Sopen01g029930, Sopen09g031370, Sopen00g008660, Sopen04g012700, Sopen03g018220, Sopen00g011360, Sopen01g052500,
Sopen02g007400, Sopen04g034800, Sopen08g003810, Sopen07g034160, Sopen01g007490, Sopen02g027530, Sopen09g010310, Sopen12g009800, Sopen12g030700, Sopen06g018180, Sopen02g009220, Sopen01g041800, Sopen05g034290, Sopen07g033440, Sopen01g008940, Sopen05g004500, Sopen08g020360, Sopen11g001150, Sopen05g016920, Sopen01g011500, Sopen11g001690, Sopen00g010280, Sopen12g022790, Sopen07g012190, Sopen03g016780,
Sopen10g030380, Sopen02g032490, Sopen06g033260, Sopen07g033040, Sopen06g006860, Sopen12g031960, Sopen02g001020, Sopen02g007910, Sopen00g009920, Sopen06g027250, Sopen04g020670, Sopen01g022310, Sopen12g003540, Sopen09g013090, Sopen07g006820, Sopen06g015270, Sopen04g013150, Sopen12g017810, Sopen08g026270, Sopen04g016150, Sopen01g051700, Sopen01g033690, Sopen06g030840, Sopen03g036990, Sopen03g004940,
Sopen05g012270, Sopen06g011180, Sopen09g035350, Sopen10g015510, Sopen06g028630, Sopen11g008500, Sopen08g005380, Sopen03g035680, Sopen07g021770, Sopen12g005930, Sopen10g010650, Sopen06g007760, Sopen10g019320, Sopen04g013370, Sopen11g029050, Sopen05g033570, Sopen01g022090, Sopen05g019600, Sopen01g031440, Sopen12g029640, Sopen12g005460, Sopen05g016850, Sopen05g030200, Sopen08g006210, Sopen03g006980,
Sopen05g023560, Sopen05g006930, Sopen04g022580, Sopen12g033990, Sopen00g012680, Sopen09g028380, Sopen08g016480, Sopen08g022490, Sopen11g006210, Sopen07g007330, Sopen03g003960, Sopen02g005280, Sopen07g006230, Sopen03g037440, Sopen00g008860, Sopen01g047830, Sopen08g012930, Sopen00g010240, Sopen06g014880, Sopen00g010730, Sopen09g009360, Sopen10g035190, Sopen01g015860, Sopen12g003750, Sopen11g020800,
Sopen06g031150, Sopen04g018320, Sopen11g016950, Sopen02g033770, Sopen12g021050, Sopen02g023330, Sopen05g005890, Sopen10g011090, Sopen09g032640, Sopen08g019310, Sopen07g017440, Sopen09g021950, Sopen12g018530, Sopen12g002580, Sopen07g008100, Sopen08g014540, Sopen10g004510, Sopen12g004380, Sopen01g032610, Sopen07g007730, Sopen03g001930, Sopen04g022070, Sopen09g014160, Sopen10g035320, Sopen05g002650,
Sopen06g019090, Sopen02g009240, Sopen07g001960, Sopen01g013440, Sopen11g026560, Sopen02g022740, Sopen09g006540, Sopen01g010210, Sopen03g038820, Sopen02g003620, Sopen01g022980, Sopen12g023940, Sopen12g011560, Sopen10g005980, Sopen00g001420, Sopen01g036450, Sopen10g035350, Sopen11g027590, Sopen08g004020, Sopen00g004150, Sopen10g033240, Sopen10g011220, Sopen02g013360, Sopen00g012460, Sopen05g025370,
Sopen04g008830, Sopen01g016540, Sopen09g021740, Sopen02g020190, Sopen01g044910, Sopen00g008310, Sopen11g021320, Sopen09g024110, Sopen09g032550, Sopen12g012740, Sopen10g010500, Sopen06g003070, Sopen04g035500, Sopen08g003710, Sopen04g010280, Sopen01g034700, Sopen00g009700, Sopen09g032490, Sopen05g018880, Sopen06g001660, Sopen08g017580, Sopen00g008320, Sopen04g008670, Sopen05g018530, Sopen01g039970,
Sopen11g024420, Sopen09g030820, Sopen06g011320, Sopen11g022260, Sopen06g027770, Sopen04g017390, Sopen06g022890, Sopen00g001450, Sopen11g014430, Sopen00g002220, Sopen01g004320, Sopen12g016440, Sopen01g050920, Sopen10g006880, Sopen01g037590, Sopen01g019250, Sopen09g033590, Sopen05g004770, Sopen04g018030, Sopen01g002010, Sopen01g014700, Sopen04g035050, Sopen08g014330, Sopen00g007750, Sopen04g010270,
Sopen04g031140, Sopen10g003450, Sopen10g021910, Sopen00g009210, Sopen08g022890, Sopen06g031180, Sopen04g029330, Sopen08g005840, Sopen12g007690, Sopen06g018600, Sopen11g004450, Sopen05g019730, Sopen05g005990, Sopen11g015850, Sopen06g013050, Sopen01g035830, Sopen11g008140, Sopen05g033930, Sopen05g002500, Sopen09g021730, Sopen06g017700, Sopen02g030300, Sopen06g002640, Sopen11g025360, Sopen11g014600,
Sopen02g013350, Sopen02g021340, Sopen05g025010, Sopen08g013840, Sopen12g005690, Sopen11g012160, Sopen03g041490, Sopen04g008600, Sopen01g001610, Sopen11g028880, Sopen05g010450, Sopen02g023580, Sopen05g001200, Sopen10g025380, Sopen12g033360, Sopen12g019340, Sopen01g003310, Sopen02g026030, Sopen02g014620, Sopen11g010310, Sopen00g004790, Sopen00g011500, Sopen00g005110, Sopen10g027490, Sopen11g006430,
Sopen09g011180, Sopen00g004440, Sopen04g012800, Sopen09g026540, Sopen05g005640, Sopen08g025390, Sopen07g024260, Sopen03g028050, Sopen05g015400, Sopen07g025330, Sopen04g036060, Sopen04g002570, Sopen04g024040, Sopen07g034040, Sopen06g011770, Sopen03g028640, Sopen02g035540, Sopen07g024570, Sopen01g004270, Sopen07g015670, Sopen07g018250, Sopen12g034240, Sopen04g022310, Sopen02g009100, Sopen06g030580,
Sopen04g011410, Sopen01g042690, Sopen09g033770, Sopen01g004640, Sopen05g034280, Sopen12g022210, Sopen09g013620, Sopen08g023630, Sopen04g032030, Sopen09g033290, Sopen07g019840, Sopen11g015050, Sopen03g001350, Sopen08g004870, Sopen01g036380, Sopen04g029270, Sopen09g035810, Sopen09g006050, Sopen12g011850, Sopen01g031120, Sopen11g008210, Sopen02g026790, Sopen12g012970, Sopen09g018060, Sopen02g005410,
Sopen01g045630, Sopen07g010630, Sopen04g034840, Sopen01g036020, Sopen01g048100, Sopen12g013460, Sopen02g022030, Sopen10g014210, Sopen09g024750, Sopen03g036920, Sopen00g013140, Sopen10g001480, Sopen04g010340, Sopen01g050240, Sopen02g006240, Sopen01g005410, Sopen02g022620, Sopen04g021910, Sopen05g032530, Sopen09g001600, Sopen01g017430, Sopen00g006990, Sopen09g026860, Sopen00g006670, Sopen09g026070,
Sopen03g007760, Sopen09g034340, Sopen07g027000, Sopen12g017080, Sopen03g001600, Sopen07g020650, Sopen10g020060, Sopen02g029650, Sopen01g019090, Sopen01g022180, Sopen12g003930, Sopen08g018970, Sopen00g011400, Sopen07g016350, Sopen11g004970, Sopen06g034190, Sopen12g017300, Sopen01g050710, Sopen09g023620, Sopen08g023180, Sopen10g016560, Sopen06g005960, Sopen05g003110, Sopen04g019960, Sopen11g005370,
Sopen03g003540, Sopen02g026720, Sopen02g004030, Sopen11g014120, Sopen11g020690, Sopen01g046720, Sopen07g007460, Sopen04g028710, Sopen05g004480, Sopen02g015980, Sopen00g008590, Sopen01g023490, Sopen06g033600, Sopen11g023410, Sopen01g006220, Sopen11g029610, Sopen01g051580, Sopen01g029040, Sopen04g007580, Sopen06g028590, Sopen07g015300, Sopen07g014080, Sopen09g030410, Sopen04g022460, Sopen07g024220,
Sopen08g020440, Sopen00g002100, Sopen03g002580, Sopen04g025670, Sopen10g003000, Sopen09g016580, Sopen08g021000, Sopen08g009670, Sopen12g001390, Sopen02g019950, Sopen12g003240, Sopen01g031130, Sopen12g009510, Sopen09g033920, Sopen02g030670, Sopen04g008220, Sopen06g001560, Sopen07g020570, Sopen02g004570, Sopen09g018950, Sopen03g015190, Sopen02g035130, Sopen03g010880, Sopen07g034250, Sopen03g027070,
Sopen07g014280, Sopen01g022020, Sopen05g025200, Sopen04g024070, Sopen06g018570, Sopen01g021150, Sopen03g018820, Sopen03g018460, Sopen05g003970, Sopen11g026000, Sopen12g009140, Sopen04g017940, Sopen12g015300, Sopen01g052190, Sopen07g004070, Sopen06g033780, Sopen02g026900, Sopen00g011740, Sopen10g029270, Sopen06g023560, Sopen03g026260, Sopen03g012580, Sopen01g047750, Sopen08g028270, Sopen10g026650,
Sopen02g024530, Sopen09g016510, Sopen04g031050, Sopen12g012610, Sopen08g029200, Sopen05g015390, Sopen05g021690, Sopen03g031700, Sopen06g033010, Sopen05g027490, Sopen04g033020, Sopen01g029220, Sopen07g001370, Sopen05g009850, Sopen08g028690, Sopen12g011380, Sopen06g030470, Sopen06g009560, Sopen05g027510, Sopen06g017400, Sopen09g010820, Sopen01g049380, Sopen05g001760, Sopen01g051020, Sopen07g017360,
Sopen00g001870, Sopen07g008270, Sopen10g033730, Sopen10g030140, Sopen05g012300, Sopen01g052140, Sopen03g004930, Sopen01g052110, Sopen02g022450, Sopen04g007050, Sopen12g014500, Sopen02g022370, Sopen11g002170, Sopen03g007420, Sopen08g013760, Sopen04g017560, Sopen08g017590, Sopen10g027840, Sopen01g053440, Sopen05g014640, Sopen06g010180, Sopen03g011900, Sopen11g028850, Sopen00g012480, Sopen12g028680,
Sopen09g014270, Sopen11g004780, Sopen00g008300, Sopen11g019650, Sopen02g030660, Sopen01g033960, Sopen07g004340, Sopen01g047200, Sopen06g020900, Sopen05g034000, Sopen12g010820, Sopen10g014740, Sopen12g024630, Sopen03g015220, Sopen00g002490, Sopen02g035360, Sopen10g024500, Sopen09g014220, Sopen12g034170, Sopen10g033810, Sopen12g009100, Sopen03g015860, Sopen02g020660, Sopen03g002320, Sopen03g037500
